Citric Acid Cycle in Sulfurospirillum barnesii SES 3
Subsystem of EMBL GEMs Sulfurospirillum barnesii SES 3, a genome-scale metabolic model of Sulfurospirillum barnesii SES 3. It holds 9 reactions and 14 genes.
The model file names no subsystems; reactions are grouped by the subsystem or pathway that their identifiers have in BiGG, VMH, KEGG or MetaCyc, so a group may be only a fragment of its pathway.

1. Fumarase (FUM), EC 4.2.1.2
   Fumarate + H2O <-> L-Malate  (cytosol)
   Genes: WP_014769349.1 or (WP_014769499.1 and WP_014769500.1)

2. Malate dehydrogenase (MDH), EC 1.1.1.37
   L-Malate + Nicotinamide adenine dinucleotide <-> H+ + Nicotinamide adenine dinucleotide - reduced + Oxaloacetate  (cytosol)
   Genes: WP_014768555.1 or WP_014769137.1 or WP_014769339.1

3. Citrate synthase (CS), EC 2.3.3.3
   Acetyl-CoA + H2O + Oxaloacetate -> Citrate + Coenzyme A + H+  (cytosol)
   Genes: WP_014770600.1

4. Aconitase (ACONT), EC 4.2.1.3
   Citrate <-> Isocitrate  (cytosol)
   Genes: WP_014769440.1

5. Aconitase (half-reaction B, Isocitrate hydro-lyase) (ACONTb), EC 4.2.1.3
   Cis-Aconitate + H2O <-> Isocitrate  (cytosol)
   Genes: WP_014769440.1

6. Isocitrate dehydrogenase (NADP) (ICDHyr), EC 1.1.1.42
   Isocitrate + Nicotinamide adenine dinucleotide phosphate <-> 2-Oxoglutarate + CO2 + Nicotinamide adenine dinucleotide phosphate - reduced  (cytosol)
   Genes: WP_014769338.1

7. Aconitase (half-reaction A, Citrate hydro-lyase) (ACONTa), EC 4.2.1.3
   Citrate <-> Cis-Aconitate + H2O  (cytosol)
   Genes: WP_014769440.1

8. Citrate lyase (CITL), EC 4.1.3.6
   Citrate -> Acetate + Oxaloacetate  (cytosol)
   Genes: WP_014768804.1 and WP_014768805.1 and WP_014768806.1

9. Succinyl-CoA synthetase (ADP-forming) (SUCOAS), EC 6.2.1.5
   ATP + Coenzyme A + Succinate <-> ADP + Phosphate + Succinyl-CoA  (cytosol)
   Genes: WP_014769340.1 and WP_014769341.1

Genes: WP_014769440.1, WP_014768804.1, WP_014768805.1, WP_014768806.1, WP_014770600.1, WP_014769349.1, WP_014769499.1, WP_014769500.1, WP_014769338.1, WP_014768555.1, WP_014769137.1, WP_014769339.1, WP_014769340.1, WP_014769341.1